MapMan bin: Coenzyme metabolism > NAD/NADP biosynthesis > NAD homeostasis > pyrophosphohydrolase (NUDX)
Species: Manihot esculenta
Database: MapMan bin assignment (MapMan store resource 540)
Identifier: 7.9.6.2
Parent bin: Coenzyme metabolism > NAD/NADP biosynthesis > NAD homeostasis

Genes assigned to this bin (8):
LOC110602330, LOC110609407, LOC110611178, LOC110611262, LOC110620412, LOC110622419, LOC110629650, LOC110630090
